Phosphate and sulfur in Herbaspirillum frisingense AA6
Subsystem of EMBL GEMs Herbaspirillum frisingense AA6, a genome-scale metabolic model of Herbaspirillum frisingense AA6. It holds 7 reactions and 1 gene.
The model file names no subsystems; reactions are grouped by the subsystem or pathway that their identifiers have in BiGG, VMH, KEGG or MetaCyc, so a group may be only a fragment of its pathway.

1. FMN dependent monooxygenase  ethanesulfonate (FDMO1)
   O2 + Ethanesulfonate + Flavin mononucleotide reduced -> Acetaldehyde + FMN + H+ + H2O + Sulfite  (cytosol)
   Genes: WP_079215658.1

2. FmnRD dependent monooxygenase  methanesulfonate (FDMO_1)
   Methanesulfonate + O2 + Flavin mononucleotide reduced -> Formaldehyde + FMN + H+ + H2O + Sulfite  (cytosol)
   Genes: WP_079215658.1

3. FMN dependent monooxygenase  butanesulfonate (FDMO2_1)
   O2 + Butanesulfonate + Flavin mononucleotide reduced -> Butanal + FMN + H+ + H2O + Sulfite  (cytosol)
   Genes: WP_079215658.1

4. FMN dependent monooxygenase  hexanesulfonate (FDMO3_1)
   O2 + Flavin mononucleotide reduced + Hexanesulfonate -> FMN + H+ + H2O + Sulfite + Hexanal  (cytosol)
   Genes: WP_079215658.1

5. FMN dependent monooxygenase  taurine (FDMO4_1)
   O2 + Taurine + Flavin mononucleotide reduced -> FMN + H+ + H2O + Sulfite + Aminoacetaldehyde  (cytosol)
   Genes: WP_079215658.1

6. FMN dependent monooxygenase  sulfoacetate (FDMO5_1)
   O2 + Flavin mononucleotide reduced + Sulfoacetate -> FMN + Glyoxylate + H+ + H2O + Sulfite  (cytosol)
   Genes: WP_079215658.1

7. FMN dependent monooxygenase  isethionate (FDMO6_1)
   O2 + Flavin mononucleotide reduced + Isethionate -> FMN + Glycolaldehyde + H+ + H2O + Sulfite  (cytosol)
   Genes: WP_079215658.1